# Wdfy4
Organism: Mus musculus (translated from human by orthology)
Evidence: text mining, prediction, high-throughput screens or automatic expansion of pathway diagrams; not curated as such by hand
Identifier: E9Q2M9
Protein name: WD repeat- and FYVE domain-containing protein 4

Text-mined or predicted regulation:
- Transcription factors without a cited paper, each regulates transcription of Wdfy4: Cebpa [JASPAR, PAZAR, DoRothEA confidence C]; Ctcf, Egr1, Esr1, Foxa1, Gata3, Stat1, Tfap2c, Tp53 [PAZAR, DoRothEA confidence D]; Nfkb1, Zfp217 [ReMap, DoRothEA confidence D]; Spi1 [ENCODE-proximal]